Gluconeogenesis in Acromyrmex heyeri

Class: Carbohydrate biosynthesis. Proteins placed by automatic annotation (unreviewed entries).

Member: fructose-bisphosphatase (EC 3.1.3.11). Genes: Fbp1 (G6Z77_0002193, A0A836FQ26)
  beta-D-fructose 1,6-bisphosphate + H2O = beta-D-fructose 6-phosphate + phosphate [RHEA:11064]
Member: triose-phosphate isomerase (EC 5.3.1.1). Genes: Tpi (G6Z77_0010708, A0A836K5T6)
  D-glyceraldehyde 3-phosphate = dihydroxyacetone phosphate [RHEA:18585]
